Organism: Allium sativum
Source: MapMan bin assignment (PLAZA 5.0)

Genes assigned to this bin (3):
- Asa4G01590
- Asa6G02433
- Asa6G02314

MapMan bin: Cell wall organisation > pectin > rhamnogalacturonan I > modification and degradation > rhamnogalacturonan-I galactose oxidase (RUBY)
Identifier: 21.3.2.2.1
Parent bin: Cell wall organisation > pectin > rhamnogalacturonan I > modification and degradation
